MapMan bin: DNA damage response > DNA repair mechanisms > base excision repair (BER) > apurinic/apyrimidinic (AP) endonuclease activities > APE2 AP-endonuclease
Species: Galdieria sulphuraria
Database: MapMan bin assignment (Mercator4 X4, Ensembl Plants 39)
Identifier: 14.5.2.10.2
Parent bin: DNA damage response > DNA repair mechanisms > base excision repair (BER) > apurinic/apyrimidinic (AP) endonuclease activities

Genes assigned to this bin (1):
- Gasu_05140 (AP endonuclease 2)
